MapMan bin: Protein translocation > nucleus > nucleocytoplasmic transport > nuclear pore complex (NPC) > nuclear basket > nucleoporin (NUA)
Species: Medicago truncatula
Database: MapMan bin assignment (PLAZA 5.0)
Identifier: 23.5.1.1.5.2
Parent bin: Protein translocation > nucleus > nucleocytoplasmic transport > nuclear pore complex (NPC) > nuclear basket

Genes assigned to this bin (1):
- Medtr2g063480
